A KEGG organism pathway
Organism: Luteibacter aegosomatissinici (Prokaryotes > Bacteria > other Gammaproteobacteria > Luteibacter)
Derived from the reference map by orthology, which does not show that the pathway is active here.
Only part of this genome's gene assignments is listed here.

## Reaction sequence 1 (genes listed for only part of it)
1. Phosphatidate => CDP-diacylglycerol. CTP + Phosphatidate <=> Diphosphate + CDP-diacylglycerol (R01799, EC 2.7.7.41). Catalysed by phosphatidate cytidylyltransferase: L2Y97_17090.
2. CDP-diacylglycerol => Phosphatidylserine. Reaction R01800.
3. Phosphatidylserine => Phosphatidylethanolamine. Phosphatidylserine <=> Phosphatidylethanolamine + CO2 (R02055, EC 4.1.1.65). Catalysed by phosphatidylserine decarboxylase: asd (L2Y97_08410).

## Further reactions
  1,2-Diacyl-sn-glycerol => Phosphatidate. ATP + 1,2-Diacyl-sn-glycerol <=> ADP + Phosphatidate (R02240, EC 2.7.1.107). Catalysed by diacylglycerol kinase (ATP): L2Y97_16375.
  Phosphatidylcholine => 1-Acyl-sn-glycero-3-phosphocholine. Phosphatidylcholine + H2O <=> 1-Acyl-sn-glycero-3-phosphocholine + Fatty acid (R01315, EC 3.1.1.4). Catalysed by phospholipase A1/A2: L2Y97_15355.
  Phosphatidylcholine => 2-Acyl-sn-glycero-3-phosphocholine. Phosphatidylcholine + H2O <=> 2-Acyl-sn-glycero-3-phosphocholine + Fatty acid (R01316, EC 3.1.1.32). Catalysed by phospholipase A1/A2: L2Y97_15355.
  sn-Glycerol 3-phosphate <=> Glycerone phosphate. sn-Glycerol 3-phosphate + NAD+ <=> Glycerone phosphate + NADH + H+ (R00842, EC 1.1.1.94). Catalysed by glycerol-3-phosphate dehydrogenase (NAD(P)+): L2Y97_01845.
  sn-Glycerol 3-phosphate <=> Glycerone phosphate. sn-Glycerol 3-phosphate + NADP+ <=> Glycerone phosphate + NADPH + H+ (R00844, EC 1.1.1.94). Catalysed by glycerol-3-phosphate dehydrogenase (NAD(P)+): L2Y97_01845.
  sn-Glycerol 3-phosphate <=> Glycerone phosphate. sn-Glycerol 3-phosphate + FAD <=> Glycerone phosphate + FADH2 (R00848, EC 1.1.5.3). Catalysed by glycerol-3-phosphate dehydrogenase: glpD (L2Y97_19280).
  sn-Glycerol 3-phosphate => 1-Acyl-sn-glycerol 3-phosphate. sn-Glycerol 3-phosphate + Acyl-CoA <=> 1-Acyl-sn-glycerol 3-phosphate + CoA (R00851, EC 2.3.1.15). Catalysed by glycerol-3-phosphate O-acyltransferase: plsB (L2Y97_01755).
  Phosphatidylserine => 2-Acyl-sn-glycero-3-phosphoserine. Phosphatidylserine + H2O <=> 2-Acyl-sn-glycero-3-phosphoserine + Fatty acid (R04034, EC 3.1.1.32). Catalysed by phospholipase A1/A2: L2Y97_15355.
  Phosphatidylethanolamine => 1-Acyl-sn-glycero-3-phosphoethanolamine. Phosphatidylethanolamine + H2O <=> 1-Acyl-sn-glycero-3-phosphoethanolamine + Fatty acid (R02053, EC 3.1.1.4). Catalysed by phospholipase A1/A2: L2Y97_15355.
  Phosphatidylethanolamine => 2-Acyl-sn-glycero-3-phosphoethanolamine. Phosphatidylethanolamine + H2O <=> 2-Acyl-sn-glycero-3-phosphoethanolamine + Fatty acid (R02054, EC 3.1.1.32). Catalysed by phospholipase A1/A2: L2Y97_15355.
  CDP-diacylglycerol => Phosphatidylglycerophosphate. CDP-diacylglycerol + sn-Glycerol 3-phosphate <=> CMP + Phosphatidylglycerophosphate (R01801, EC 2.7.8.5). Catalysed by CDP-diacylglycerol---glycerol-3-phosphate 3-phosphatidyltransferase: pgsA (L2Y97_07135).
  Phosphatidylglycerophosphate => Phosphatidylglycerol. Phosphatidylglycerophosphate + H2O <=> Phosphatidylglycerol + Orthophosphate (R02029, EC 3.1.3.27). Catalysed by phosphatidylglycerophosphatase A: L2Y97_17710.
  Phosphatidylglycerol => Cardiolipin. 2 Phosphatidylglycerol <=> Cardiolipin + Glycerol (R07390, EC 2.7.8.-). Catalysed by cardiolipin synthase A/B: L2Y97_09880.

Name of this pathway: Glycerophospholipid metabolism - Luteibacter aegosomatissinici
KEGG pathway laeo00564
Class: Metabolism > Lipid metabolism

## Modules complete in this genome
  Phosphatidylethanolamine (PE) biosynthesis, PA => PS => PE (M00093)
